Organism: Homo sapiens
Evidence: text mining, prediction, high-throughput screens or automatic expansion of pathway diagrams; not curated as such by hand

Text-mined or predicted regulation:
1. Transcription factors without a cited paper, each regulates transcription of [this gene product]: CEBPA, EGR1, ESR1, FOS, FOXA1, GATA2, GATA3, HNF4A, MITF, SPI1, TFAP2C [PAZAR, DoRothEA confidence D]; CTCF [ENCODE-proximal, PAZAR, DoRothEA confidence D]; GLYR1, HHEX, ZNF740 [ReMap, DoRothEA confidence D]; STAT1 [ARACNe-GTEx, PAZAR, DoRothEA confidence D]

Intercellular roles and location: cell surface, intracellular, peripheral, receptor, transmembrane, transporter

Target: ATP13A3
Identifier: Q9H7F0
Protein name: Polyamine-transporting ATPase 13A3